Organism: Paecilomyces variotii. Proteins placed by automatic annotation (unreviewed entries).

Member: 4-hydroxybenzoate polyprenyltransferase (EC 2.5.1.39). Genes: C8Q69DRAFT_454907 (A0A443HZT1)
  an all-trans-polyprenyl diphosphate + 4-hydroxybenzoate = a 4-hydroxy-3-(all-trans-polyprenyl)benzoate + diphosphate [RHEA:44504]

Pathway: terpenoid biosynthesis (secondary metabolite biosynthesis) in Paecilomyces variotii.
